L-cysteine biosynthesis in Leuconostoc mesenteroides subsp. mesenteroides ATCC 8293

Class: Amino-acid biosynthesis. Proteins placed by automatic annotation (unreviewed entries).

Sub-pathway: L-cysteine from L-serine
Step 1 of 2: serine O-acetyltransferase (EC 2.3.1.30). Genes: LEUM_1289 (Q03WN6), LEUM_0840 (Q03XX4)
  L-serine + acetyl-CoA = O-acetyl-L-serine + CoA [RHEA:24560]
